Calvin cycle in Chloropicon primus

Class: Carbohydrate biosynthesis. Proteins placed by automatic annotation (unreviewed entries).

Member: phosphoribulokinase (EC 2.7.1.19). Genes: A3770_17p79390 (A0A5B8MYD6)
  D-ribulose 5-phosphate + ATP = D-ribulose 1,5-bisphosphate + ADP + H(+) [RHEA:19365]
